# Penicillin and cephalosporin biosynthesis - Acidobacterium capsulatum
KEGG pathway aca00311
Organism: Acidobacterium capsulatum (Prokaryotes > Bacteria > Acidobacteriota > Acidobacterium)
Derived from the reference map by orthology, which does not show that the pathway is active here.
Class: Metabolism > Biosynthesis of other secondary metabolites

Penicillins (Penams) and cephalosporins (cephems) are beta-lactam antibiotics containing 6-aminopenicillanate (6-APA) and 7-aminocephalosporanate (7-ACA) nuclei, respectively. 6-APA and 7-ACA are key intermediates for a variety of semisynthetic penicillin and cephalosporin derivatives. Penicillins are produced only by fungi, while cephalosporins (including cephamycins) are produced by fungi and bacteria. Both antibiotics are synthesized from L-2-aminoadipate, L-cysteine and L-valine through a common pathway. It starts with the condensation of these three amino acids by the non-ribosomal peptide synthetase to form the tripeptide delta-(L-2-aminoadipyl)-L-cysteinyl-D-valine (ACV). The linear ACV tripeptide is then converted to bicyclic isopenicillin N by isopenicillin N synthase, in which the beta-lactam ring is formed. Isopenicillin N is the branch point of penicillin and cephalosporin pathways.

## Reactions
Penicillin => 6-Aminopenicillanate. Penicillin + H2O <=> Carboxylate + 6-Aminopenicillanate (R02170, EC 3.5.1.11). Catalysed by penicillin G amidase: ACP_1657.
Penicillin => Penicilloic acid. Penicillin + H2O <=> Penicilloic acid (R06363, EC 3.5.2.6). Catalysed by beta-lactamase class A: ACP_3424.
